Lipoprotein biosynthesis (diacylglyceryl transfer) in Lichenibacterium ramalinae

Class: Protein modification. Proteins placed by automatic annotation (unreviewed entries).

Member: phosphatidylglycerol--prolipoprotein diacylglyceryl transferase (EC 2.5.1.145). Genes: lgt (D3272_12525, A0A4Q2REW1)
  L-cysteinyl-[prolipoprotein] + a 1,2-diacyl-sn-glycero-3-phospho-(1'-sn-glycerol) = an S-1,2-diacyl-sn-glyceryl-L-cysteinyl-[prolipoprotein] + sn-glycerol 1-phosphate + H(+) [RHEA:56712]
